Pathway: Porphyrin metabolism - Streptomyces qaidamensis
KEGG pathway stsi00860
Organism: Streptomyces qaidamensis (Prokaryotes > Bacteria > Actinomycetota > Streptomyces)
Derived from the reference map by orthology, which does not show that the pathway is active here.
Class: Metabolism > Metabolism of cofactors and vitamins

Porphyrins are a group of chemical compounds with the backbone ring structure consisting of four linked pyrrole units. Metal complexes of porphyrins, as well as those of corrinoids with the one-carbon shorter ring structure, play important biological roles. They include iron-containing heme, magnesium-containing chlorophyll, nickel-containing coenzyme F430 and cobalt-containing cobamide (such as vitamin B12 coenzyme) as shown in this map.

Cobalamin biosynthesis, cobyrinate a,c-diamide => cobalamin (module M00122, complete in this genome)
(1) Cob(II)yrinate a,c diamide => Adenosyl cobyrinate a,c diamide. 2 ATP + 2 Cob(II)yrinate a,c diamide + [Reduced NADPH---hemoprotein reductase] <=> 2 Triphosphate + 2 Adenosyl cobyrinate a,c diamide + [Oxidized NADPH---hemoprotein reductase] (R12184, EC 2.5.1.17). Catalysed by cob(I)alamin adenosyltransferase: A4E84_27470; cob(I)alamin adenosyltransferase: A4E84_09340.
(2) Adenosyl cobyrinate a,c diamide => Adenosyl cobyrinate hexaamide. Adenosyl cobyrinate a,c diamide + 4 L-Glutamine + 4 ATP + 4 H2O <=> Adenosyl cobyrinate hexaamide + 4 L-Glutamate + 4 Orthophosphate + 4 ADP (R05225, EC 6.3.5.10). Catalysed by adenosylcobyric acid synthase: A4E84_09325.
(3) Adenosyl cobyrinate hexaamide => Adenosyl cobinamide. ATP + Adenosyl cobyrinate hexaamide + (R)-1-Aminopropan-2-ol <=> ADP + Orthophosphate + Adenosyl cobinamide (R07302, EC 6.3.1.10). Catalysed by adenosylcobinamide-phosphate synthase: A4E84_09320.
(4) Adenosyl cobinamide => Adenosyl cobinamide phosphate. Adenosyl cobinamide + ATP <=> Adenosyl cobinamide phosphate + ADP (R05221, EC 2.7.1.156). Catalysed by adenosylcobinamide kinase / adenosylcobinamide-phosphate guanylyltransferase: A4E84_11220. Alternatively: Adenosyl cobinamide + GTP <=> Adenosyl cobinamide phosphate + GDP (R06558, EC 2.7.1.156). Catalysed by adenosylcobinamide kinase / adenosylcobinamide-phosphate guanylyltransferase: A4E84_11220.
  Alternative to steps 3-4: Adenosyl cobyrinate hexaamide => Adenosyl cobinamide phosphate. Adenosyl cobyrinate hexaamide + D-1-Aminopropan-2-ol O-phosphate + ATP <=> Adenosyl cobinamide phosphate + ADP + Orthophosphate (R06529, EC 6.3.1.10). Catalysed by adenosylcobinamide-phosphate synthase: A4E84_09320.
(5) Adenosyl cobinamide phosphate => Adenosine-GDP-cobinamide. Adenosyl cobinamide phosphate + GTP <=> Adenosine-GDP-cobinamide + Diphosphate (R05222, EC 2.7.7.62). Catalysed by adenosylcobinamide kinase / adenosylcobinamide-phosphate guanylyltransferase: A4E84_11220.
(6) New starting compound: Dimethylbenzimidazole => N1-(5-Phospho-alpha-D-ribosyl)-5,6-dimethylbenzimidazole. Nicotinate D-ribonucleotide + Dimethylbenzimidazole <=> Nicotinate + N1-(5-Phospho-alpha-D-ribosyl)-5,6-dimethylbenzimidazole + H+ (R04148, EC 2.4.2.21). Catalysed by nicotinate-nucleotide--dimethylbenzimidazole phosphoribosyltransferase: A4E84_07710, A4E84_11230.
(7) N1-(5-Phospho-alpha-D-ribosyl)-5,6-dimethylbenzimidazole => alpha-Ribazole. N1-(5-Phospho-alpha-D-ribosyl)-5,6-dimethylbenzimidazole + H2O <=> alpha-Ribazole + Orthophosphate (R04594, EC 3.1.3.73). Catalysed by ribonuclease H / adenosylcobalamin/alpha-ribazole phosphatase: A4E84_11930.
(8) Adenosine-GDP-cobinamide + alpha-Ribazole => Cobamide coenzyme. Cobamide coenzyme + GMP <=> Adenosine-GDP-cobinamide + alpha-Ribazole (R05223, EC 2.7.8.26). Catalysed by adenosylcobinamide-GDP ribazoletransferase: A4E84_11245.

Heme biosynthesis, bacteria, glutamyl-tRNA => coproporphyrin III => heme (module M00926, complete in this genome)
(1) L-Glutamyl-tRNA(Glu) => (S)-4-Amino-5-oxopentanoate. L-Glutamyl-tRNA(Glu) + NADPH + H+ <=> (S)-4-Amino-5-oxopentanoate + tRNA(Glu) + NADP+ (R04109, EC 1.2.1.70). Catalysed by glutamyl-tRNA reductase: A4E84_23075.
(2) (S)-4-Amino-5-oxopentanoate => 5-Aminolevulinate. 5-Aminolevulinate <=> (S)-4-Amino-5-oxopentanoate (R02272, EC 5.4.3.8). Catalysed by glutamate-1-semialdehyde 2,1-aminomutase: A4E84_23280.
(3) 5-Aminolevulinate => Porphobilinogen. 2 5-Aminolevulinate <=> Porphobilinogen + 2 H2O (R00036, EC 4.2.1.24). Catalysed by porphobilinogen synthase: A4E84_23095.
(4) Porphobilinogen => Hydroxymethylbilane. 4 Porphobilinogen + H2O <=> Hydroxymethylbilane + 4 Ammonia (R00084, EC 2.5.1.61). Catalysed by hydroxymethylbilane synthase: A4E84_02055, A4E84_23080.
(5) Hydroxymethylbilane => Uroporphyrinogen III. Hydroxymethylbilane <=> Uroporphyrinogen III + H2O (R03165, EC 4.2.1.75). Catalysed by uroporphyrinogen-III synthase: A4E84_15545; uroporphyrinogen III methyltransferase / synthase: A4E84_23085.
(6) Uroporphyrinogen III => Coproporphyrinogen III. Uroporphyrinogen III <=> Coproporphyrinogen III + 4 CO2 (R03197, EC 4.1.1.37). Catalysed by uroporphyrinogen decarboxylase: A4E84_30925.
(7) Coproporphyrinogen III => Coproporphyrin III. Coproporphyrinogen III + 3 Oxygen <=> Coproporphyrin III + 3 Hydrogen peroxide (R04178, EC 1.3.3.15). Catalysed by protoporphyrinogen/coproporphyrinogen III oxidase: A4E84_04405, A4E84_30955.
(8) Coproporphyrin III => Fe-coproporphyrin III. Fe-coproporphyrin III + 2 H+ <=> Coproporphyrin III + Fe2+ (R11329, EC 4.99.1.9). Catalysed by protoporphyrin/coproporphyrin ferrochelatase: A4E84_30085.
(9) Fe-coproporphyrin III => Heme. Fe-coproporphyrin III + 2 Hydrogen peroxide <=> Heme + 2 CO2 + 4 H2O (R11522, EC 1.3.98.5). Catalysed by hydrogen peroxide-dependent heme synthase: A4E84_30960.

Siroheme biosynthesis, glutamyl-tRNA => siroheme (module M00846, complete in this genome)
(1) L-Glutamyl-tRNA(Glu) => (S)-4-Amino-5-oxopentanoate. Reaction R04109 (A4E84_23075), as in step 1 of module M00926.
(2) (S)-4-Amino-5-oxopentanoate => 5-Aminolevulinate. Reaction R02272 (A4E84_23280), as in step 2 of module M00926.
(3) 5-Aminolevulinate => Porphobilinogen. Reaction R00036 (A4E84_23095), as in step 3 of module M00926.
(4) Porphobilinogen => Hydroxymethylbilane. Reaction R00084 (A4E84_02055, A4E84_23080), as in step 4 of module M00926.
(5) Hydroxymethylbilane => Uroporphyrinogen III. Reaction R03165 (A4E84_15545, A4E84_23085), as in step 5 of module M00926.
(6) Uroporphyrinogen III => Precorrin 2. 2 S-Adenosyl-L-methionine + Uroporphyrinogen III <=> 2 S-Adenosyl-L-homocysteine + Precorrin 2 (R03194, EC 2.1.1.107). Catalysed by uroporphyrin-III C-methyltransferase / precorrin-2 dehydrogenase / sirohydrochlorin ferrochelatase: A4E84_07705; uroporphyrinogen III methyltransferase / synthase: A4E84_23085.
(7) Precorrin 2 => Sirohydrochlorin. Precorrin 2 + NAD+ <=> Sirohydrochlorin + NADH + H+ (R03947, EC 1.3.1.76). Catalysed by uroporphyrin-III C-methyltransferase / precorrin-2 dehydrogenase / sirohydrochlorin ferrochelatase: A4E84_07705.
(8) Sirohydrochlorin => Siroheme. Siroheme + 2 H+ <=> Fe2+ + Sirohydrochlorin (R02864, EC 4.99.1.4). Catalysed by uroporphyrin-III C-methyltransferase / precorrin-2 dehydrogenase / sirohydrochlorin ferrochelatase: A4E84_07705.

Cobalamin biosynthesis, anaerobic, uroporphyrinogen III => sirohydrochlorin => cobyrinate a,c-diamide (module M00924, partly present)
(1) Uroporphyrinogen III => Precorrin 2. Reaction R03194 (A4E84_07705, A4E84_23085), as in step 6 of module M00846.
(2) Precorrin 2 => Sirohydrochlorin. Reaction R03947 (A4E84_07705), as in step 7 of module M00846.
(3) Sirohydrochlorin => Cobalt-sirohydrochlorin. Sirohydrochlorin + Cobalt ion <=> Cobalt-sirohydrochlorin + 2 H+ (R05807, EC 4.99.1.3). Catalysed by sirohydrochlorin cobaltochelatase: A4E84_09375.
(4) Cobalt-sirohydrochlorin => Cobalt-factor III. Cobalt-sirohydrochlorin + S-Adenosyl-L-methionine <=> Cobalt-factor III + S-Adenosyl-L-homocysteine (R05808, EC 2.1.1.151). Catalysed by precorrin-2/cobalt-factor-2 C20-methyltransferase: A4E84_09350.
(5) Cobalt-factor III => Cobalt-precorrin 4. S-Adenosyl-L-methionine + Cobalt-factor III + Reduced acceptor <=> S-Adenosyl-L-homocysteine + Cobalt-precorrin 4 + Acceptor (R11580, EC 2.1.1.272). Catalysed by cobalt-precorrin 5A hydrolase / cobalt-factor III methyltransferase / precorrin-3B C17-methyltransferase: A4E84_09365.
(6) Cobalt-precorrin 4 => Cobalt-precorrin 5A. Cobalt-precorrin 4 + S-Adenosyl-L-methionine <=> Cobalt-precorrin 5A + S-Adenosyl-L-homocysteine (R05810, EC 2.1.1.271). Catalysed by precorrin-4/cobalt-precorrin-4 C11-methyltransferase: A4E84_09355.
(7) Cobalt-precorrin 5A => Cobalt-precorrin 5B. Cobalt-precorrin 5A + H2O <=> Cobalt-precorrin 5B + Acetaldehyde (R07772, EC 3.7.1.12). Catalysed by cobalt-precorrin 5A hydrolase / cobalt-factor III methyltransferase / precorrin-3B C17-methyltransferase: A4E84_09365.
(8) Cobalt-precorrin 5B => Cobalt-precorrin 6. Reaction R07773. No gene is listed for this step.
(9) Cobalt-precorrin 6 => Cobalt-dihydro-precorrin 6. Cobalt-precorrin 6 + NADH + H+ <=> Cobalt-dihydro-precorrin 6 + NAD+ (R05812, EC 1.3.1.106). Catalysed by precorrin-6A/cobalt-precorrin-6A reductase: A4E84_35015.
(10) Cobalt-dihydro-precorrin 6 => Cobalt-precorrin 7. Cobalt-dihydro-precorrin 6 + S-Adenosyl-L-methionine <=> Cobalt-precorrin 7 + S-Adenosyl-L-homocysteine + CO2 (R07774, EC 2.1.1.196). Catalysed by precorrin-6B C5,15-methyltransferase / cobalt-precorrin-6B C5,C15-methyltransferase: A4E84_07715, A4E84_09360.
(11) Cobalt-precorrin 7 => Cobalt-precorrin 8. Cobalt-precorrin 7 + S-Adenosyl-L-methionine <=> Cobalt-precorrin 8 + S-Adenosyl-L-homocysteine (R07775, EC 2.1.1.289). Catalysed by precorrin-6B C5,15-methyltransferase / cobalt-precorrin-6B C5,C15-methyltransferase: A4E84_07715, A4E84_09360.
(12) Cobalt-precorrin 8 <=> Cobyrinate (R05814, EC 5.4.99.60). Catalysed by precorrin-8X/cobalt-precorrin-8 methylmutase: A4E84_09370.
(13) Cobyrinate => Cob(II)yrinate a,c diamide. Cobyrinate + 2 L-Glutamine + 2 ATP + 2 H2O <=> Cob(II)yrinate a,c diamide + 2 L-Glutamate + 2 ADP + 2 Orthophosphate (R05815, EC 6.3.5.11). Catalysed by cobyrinic acid a,c-diamide synthase: A4E84_09345.

Heme biosynthesis, plants and bacteria, glutamate => heme (module M00121, partly present)
(1) L-Glutamate => L-Glutamyl-tRNA(Glu). tRNA(Glu) + L-Glutamate + ATP <=> L-Glutamyl-tRNA(Glu) + Diphosphate + AMP (R05578, EC 6.1.1.17). Catalysed by glutamyl-tRNA synthetase: A4E84_28405.
(2) L-Glutamyl-tRNA(Glu) => (S)-4-Amino-5-oxopentanoate. Reaction R04109 (A4E84_23075), as in step 1 of module M00926.
(3) (S)-4-Amino-5-oxopentanoate => 5-Aminolevulinate. Reaction R02272 (A4E84_23280), as in step 2 of module M00926.
(4) 5-Aminolevulinate => Porphobilinogen. Reaction R00036 (A4E84_23095), as in step 3 of module M00926.
(5) Porphobilinogen => Hydroxymethylbilane. Reaction R00084 (A4E84_02055, A4E84_23080), as in step 4 of module M00926.
(6) Hydroxymethylbilane => Uroporphyrinogen III. Reaction R03165 (A4E84_15545, A4E84_23085), as in step 5 of module M00926.
(7) Uroporphyrinogen III => Coproporphyrinogen III. Reaction R03197 (A4E84_30925), as in step 6 of module M00926.
(8) Coproporphyrinogen III => Protoporphyrinogen IX. Reaction R03220 or R06895. No gene is listed for this step.
(9) Protoporphyrinogen IX => Protoporphyrin. Protoporphyrinogen IX + 3 Oxygen <=> Protoporphyrin + 3 Hydrogen peroxide (R03222, EC 1.3.3.4). Catalysed by protoporphyrinogen/coproporphyrinogen III oxidase: A4E84_04405, A4E84_30955. Alternatively: Protoporphyrinogen IX + 3 Quinone <=> Protoporphyrin + 3 Hydroquinone (R09489, EC 1.3.5.3). Catalysed by menaquinone-dependent protoporphyrinogen oxidase: A4E84_03245.
(10) Protoporphyrin => Heme. Protoporphyrin + Fe2+ <=> Heme + 2 H+ (R00310, EC 4.98.1.1). Catalysed by protoporphyrin/coproporphyrin ferrochelatase: A4E84_30085.

Cobalamin biosynthesis, aerobic, uroporphyrinogen III => precorrin 2 => cobyrinate a,c-diamide (module M00925, partly present)
(1) Uroporphyrinogen III => Precorrin 2. Reaction R03194 (A4E84_07705, A4E84_23085), as in step 6 of module M00846.
(2) Precorrin 2 => Precorrin 3A. S-Adenosyl-L-methionine + Precorrin 2 <=> S-Adenosyl-L-homocysteine + Precorrin 3A + H+ (R03948, EC 2.1.1.130). Catalysed by precorrin-2/cobalt-factor-2 C20-methyltransferase: A4E84_09350.
(3) Precorrin 3A => Precorrin 3B. Reaction R05217. No gene is listed for this step.
(4) Precorrin 3B => Precorrin 4. S-Adenosyl-L-methionine + Precorrin 3B <=> S-Adenosyl-L-homocysteine + Precorrin 4 (R05180, EC 2.1.1.131). Catalysed by cobalt-precorrin 5A hydrolase / cobalt-factor III methyltransferase / precorrin-3B C17-methyltransferase: A4E84_09365.
(5) Precorrin 4 => Precorrin 5. S-Adenosyl-L-methionine + Precorrin 4 <=> S-Adenosyl-L-homocysteine + Precorrin 5 (R05181, EC 2.1.1.133). Catalysed by precorrin-4/cobalt-precorrin-4 C11-methyltransferase: A4E84_09355.
(6) Precorrin 5 => Precorrin 6X. Precorrin 6X + Acetate + S-Adenosyl-L-homocysteine <=> Precorrin 5 + S-Adenosyl-L-methionine + H2O (R05219, EC 2.1.1.152). Catalysed by precorrin-6A synthase: A4E84_35020.
(7) Precorrin 6X => Precorrin 6Y. Precorrin 6Y + NADP+ <=> Precorrin 6X + NADPH + H+ (R05150, EC 1.3.1.54). Catalysed by precorrin-6A/cobalt-precorrin-6A reductase: A4E84_35015.
(8) Precorrin 6Y => Precorrin 8X. 2 S-Adenosyl-L-methionine + Precorrin 6Y <=> 2 S-Adenosyl-L-homocysteine + Precorrin 8X + CO2 (R05149, EC 2.1.1.132). Catalysed by precorrin-6B C5,15-methyltransferase / cobalt-precorrin-6B C5,C15-methyltransferase: A4E84_07715, A4E84_09360.
(9) Precorrin 8X <=> Hydrogenobyrinate (R05177, EC 5.4.99.61). Catalysed by precorrin-8X/cobalt-precorrin-8 methylmutase: A4E84_09370.
(10) Hydrogenobyrinate => Hydrogenobyrinate a,c diamide. Hydrogenobyrinate + 2 L-Glutamine + 2 ATP + 2 H2O <=> Hydrogenobyrinate a,c diamide + 2 Orthophosphate + 2 L-Glutamate + 2 ADP (R05224, EC 6.3.5.9). Catalysed by cobyrinic acid a,c-diamide synthase: A4E84_09345.
(11) Hydrogenobyrinate a,c diamide => Cob(II)yrinate a,c diamide. Hydrogenobyrinate a,c diamide + Cobalt ion + ATP + H2O <=> Cob(II)yrinate a,c diamide + Orthophosphate + ADP + H+ (R05227, EC 6.6.1.2). Catalysed by cobaltochelatase CobN: cobN (A4E84_09330).

Further reactions
  Cob(I)yrinate a,c diamide => Adenosyl cobyrinate a,c diamide. Cob(I)yrinate a,c diamide + ATP <=> Adenosyl cobyrinate a,c diamide + Triphosphate (R05220, EC 2.5.1.17). Catalysed by cob(I)alamin adenosyltransferase: A4E84_27470; cob(I)alamin adenosyltransferase: A4E84_09340.
  Uroporphyrinogen I => Coproporphyrinogen I. Uroporphyrinogen I <=> Coproporphyrinogen I + 4 CO2 (R04972, EC 4.1.1.37). Catalysed by uroporphyrinogen decarboxylase: A4E84_30925.
  Protoporphyrin => Magnesium protoporphyrin. ATP + Protoporphyrin + Magnesium cation + H2O <=> ADP + Orthophosphate + Magnesium protoporphyrin + 2 H+ (R03877, EC 6.6.1.1). Catalysed by magnesium chelatase subunit D: A4E84_09335.
  Fe2+ => Fe3+. Oxygen + 4 Fe2+ + 4 H+ <=> 4 Fe3+ + 2 H2O (R00078, EC 1.16.3.1). Catalysed by bacterioferritin: A4E84_10920; multicopper oxidase: A4E84_03010.
  Biliverdin => Bilirubin. Bilirubin + Oxidised coenzyme F420-(gamma-Glu)n <=> Biliverdin + Reduced coenzyme F420-(gamma-Glu)n (R12481, EC 1.3.98.-). Catalysed by F420H(2)-dependent biliverdin reductase: A4E84_21745.
  Heme => Heme O. Heme + H2O + trans,trans-Farnesyl diphosphate <=> Heme O + Diphosphate (R07411, EC 2.5.1.141). Catalysed by heme o synthase: A4E84_09810.
  Heme O => Heme A. Heme O + H2O + 2 Acceptor <=> Heme A + 2 Reduced acceptor (R07412, EC 1.17.99.9). Catalysed by heme a synthase: A4E84_09795.
  Heme => Biliverdin + Fe2+. Heme + 6 Reduced ferredoxin + 3 Oxygen + 6 H+ <=> Biliverdin + Fe2+ + CO + 6 Oxidized ferredoxin + 3 H2O (R11579, EC 1.14.15.20). Catalysed by heme oxygenase (biliverdin-producing, ferredoxin): A4E84_11710.
  Cob(I)alamin => Cobamide coenzyme. ATP + Cob(I)alamin <=> Triphosphate + Cobamide coenzyme (R01492, EC 2.5.1.17). Catalysed by cob(I)alamin adenosyltransferase: A4E84_27470; cob(I)alamin adenosyltransferase: A4E84_09340.
  Cobinamide => Adenosyl cobinamide. ATP + Cobinamide <=> Triphosphate + Adenosyl cobinamide (R07268, EC 2.5.1.17). Catalysed by cob(I)alamin adenosyltransferase: A4E84_27470; cob(I)alamin adenosyltransferase: A4E84_09340.

Modules complete in this genome
  Cobalamin biosynthesis, cobyrinate a,c-diamide => cobalamin (M00122)
  Siroheme biosynthesis, glutamyl-tRNA => siroheme (M00846)
  Heme biosynthesis, bacteria, glutamyl-tRNA => coproporphyrin III => heme (M00926)
